Ubiquinone biosynthesis in Gymnopus androsaceus JB14

Class: Cofactor biosynthesis. Proteins placed by automatic annotation (unreviewed entries).

Member: 2-methoxy-6-polyprenyl-1,4-benzoquinol methylase (EC 2.1.1.201). Genes: COQ5 (BT96DRAFT_973391, A0A6A4I5C8)
  a 2-methoxy-6-(all-trans-polyprenyl)benzene-1,4-diol + S-adenosyl-L-methionine = a 5-methoxy-2-methyl-3-(all-trans-polyprenyl)benzene-1,4-diol + S-adenosyl-L-homocysteine + H(+) [RHEA:28286]
Member: 3-demethylubiquinol 3-O-methyltransferase (EC 2.1.1.64); polyprenyldihydroxybenzoate methyltransferase (EC 2.1.1.114). Genes: COQ3 (BT96DRAFT_927568, A0A6A4GP47)
  a 3-demethylubiquinol + S-adenosyl-L-methionine = a ubiquinol + S-adenosyl-L-homocysteine + H(+) [RHEA:44380]
  a 3-demethylubiquinone + S-adenosyl-L-methionine = a ubiquinone + S-adenosyl-L-homocysteine [RHEA:81215]
  a 3,4-dihydroxy-5-(all-trans-polyprenyl)benzoate + S-adenosyl-L-methionine = a 4-hydroxy-3-methoxy-5-(all-trans-polyprenyl)benzoate + S-adenosyl-L-homocysteine + H(+) [RHEA:44452]
Member: 4-hydroxybenzoate polyprenyltransferase (EC 2.5.1.39). Genes: BT96DRAFT_854894 (A0A6A4I3C0), BT96DRAFT_912524 (A0A6A4IPU4)
  an all-trans-polyprenyl diphosphate + 4-hydroxybenzoate = a 4-hydroxy-3-(all-trans-polyprenyl)benzoate + diphosphate [RHEA:44504]
Member: 3-demethoxyubiquinol 3-hydroxylase (EC 1.14.99.60). Genes: COQ7 (BT96DRAFT_963562, A0A6A4I7G6)
  a 5-methoxy-2-methyl-3-(all-trans-polyprenyl)benzene-1,4-diol + AH2 + O2 = a 3-demethylubiquinol + A + H2O [RHEA:50908]
Member: 4-hydroxy-3-methoxy-5-polyprenylbenzoate decarboxylase (EC 4.1.1.130). Genes: COQ4 (BT96DRAFT_967769, A0A6A4GX93)
  a 4-hydroxy-3-methoxy-5-(all-trans-polyprenyl)benzoate + H(+) = a 2-methoxy-6-(all-trans-polyprenyl)phenol + CO2 [RHEA:81179]
Member: 4-hydroxy-3-polyprenylbenzoate 5-hydroxylase (EC 1.14.15.45); 2-methoxy-6-polyprenylphenol 4-hydroxylase (EC 1.14.15.46). Genes: COQ6 (BT96DRAFT_837942, A0A6A4GN97), COQ6 (BT96DRAFT_851806, A0A6A4I6I4)
  a 4-hydroxy-3-(all-trans-polyprenyl)benzoate + 2 reduced [2Fe-2S]-[ferredoxin] + O2 + 2 H(+) = a 3,4-dihydroxy-5-(all-trans-polyprenyl)benzoate + 2 oxidized [2Fe-2S]-[ferredoxin] + H2O [RHEA:81195]
  a 2-methoxy-6-(all-trans-polyprenyl)phenol + 2 reduced [2Fe-2S]-[ferredoxin] + O2 + 2 H(+) = a 2-methoxy-6-(all-trans-polyprenyl)benzene-1,4-diol + 2 oxidized [2Fe-2S]-[ferredoxin] + H2O [RHEA:81183]
Other members. Genes: BT96DRAFT_1083700 (A0A6A4HYT7)
